One subsystem of YL32 (AGStecher/OMM12-Resource), a genome-scale metabolic model of Enterocloster clostridioformis: 5 reactions and 2 genes.

1. 3-aminopropanal:NAD+ oxidoreductase, EC 1.2.1.3, 1.1.1.70
   2 H+ + NADH + beta-Alanine <=> H2O + NAD + 3-Aminopropanal  (cytosol)
   Genes: QQR03842_1

2. putrescine:2-oxoglutarate aminotransferase, EC 2.6.1.82
   2-Oxoglutarate + Putrescine => L-Glutamate + 4-Aminobutanal  (cytosol)
   Genes: QQQ99306_1

3. 5-Aminopentanoate:2-oxoglutarate aminotransferase, EC 2.6.1.48
   2-Oxoglutarate + 5-Aminopentanoate <=> L-Glutamate + 5-Oxopentanoate  (cytosol)
   Genes: QQQ99306_1

4. 4-aminobutanal:NAD+ 1-oxidoreductase, EC 1.2.1.3, 1.1.1.70
   H2O + NAD + 4-Aminobutanal => 2 H+ + NADH + GABA  (cytosol)
   Genes: QQR03842_1

5. rxn05118, EC 2.6.1.82
   4-Aminobutanal <=> H2O + 1-Pyrroline  (cytosol)
   Genes: QQQ99306_1

Genes: QQR03842_1, QQQ99306_1

Subsystem: L-lysine degradation I